# Phytohormone action > strigolactone > perception and signal transduction > signal transducer (MAX2)

Organism: Lolium perenne
Source: MapMan bin assignment (PLAZA 5.0)

Genes assigned to this bin (1):
- V3.Lp_chr7_0.1G1020

Identifier: 11.9.2.2
Parent bin: Phytohormone action > strigolactone > perception and signal transduction
